Organism: Camelina sativa

Inferred computationally, by protein orthology, from the curated rice pathway; names of forms and residue numbers follow that pathway's proteins.

Steps (the source gives no order):

1. indole-3-acetyl-ala+H2O->indole-3-acetate+L-alanine
Reaction: indole-3-acetyl-ala + H2O -> IAA + L-Ala
Compartment: cytosol
Catalysed by: IAA-amino acid hydrolase, hydrolase activity, acting on carbon-nitrogen (but not peptide) bonds, in linear amides (EC 3.5.1)
Where:
  indole-3-acetyl-ala = N-(indole-3-acetyl)-L-alanine
  IAA = indole-3-acetic acid
  L-Ala = L-alanine zwitterion
  IAA-amino acid hydrolase = any of Homologues of IAA-amino acid hydrolase ILR1-like 1, Homologues of IAA-amino acid hydrolase ILR1-like 3, Homologues of IAA-amino acid hydrolase ILR1-like 5, Homologues of IAA-amino acid hydrolase ILR1-like 6
  Homologues of IAA-amino acid hydrolase ILR1-like 1 = any of LOC104726211, Csa02g059920, LOC104758498, Csa14g060060, Csa03g058740, Csa03g058780, LOC104778095, Csa14g060090, Csa18g029560, Csa02g057640, LOC104742695, LOC104758497
  Homologues of IAA-amino acid hydrolase ILR1-like 3 = any of Csa15g002570, LOC104763908, Csa01g002490
  Homologues of IAA-amino acid hydrolase ILR1-like 5 = any of LOC104729266, Csa18g025390, LOC104725935
  Homologues of IAA-amino acid hydrolase ILR1-like 6 = any of Csa17g070910, Csa17g070920, LOC104777567, LOC104742168

2. indole-3-acetyl-leu+H2O->indole-3-acetate+L-leucine
Reaction: indole-3-acetyl-leu + H2O -> L-Leu + IAA
Compartment: cytosol
Where:
  indole-3-acetyl-leu = N-(indole-3-acetyl)-L-leucine
  L-Leu = L-leucine zwitterion

Genes (22): Csa01g002490, Csa02g057640, Csa02g059920, Csa03g058740, Csa03g058780, Csa14g060060, Csa14g060090, Csa15g002570, Csa17g070910, Csa17g070920, Csa18g025390, Csa18g029560, LOC104725935, LOC104726211, LOC104729266, LOC104742168, LOC104742695, LOC104758497, LOC104758498, LOC104763908, LOC104777567, LOC104778095

Pathway: IAA biosynthesis II
Plant Reactome R-CST-1119580; GO: indoleacetic acid conjugate metabolic process (GO:0033473)

Parent pathway: Hormone signaling, transport, and metabolism